Pathway: Mycolic acid biosynthesis - Gibbsiella quercinecans
KEGG pathway gqu00074
Organism: Gibbsiella quercinecans (Prokaryotes > Bacteria > Enterobacteria > Gibbsiella)
The steps and any description are KEGG's general ones. This genome's genes are matched to them by orthology.
Class: Metabolism > Lipid metabolism

## Reactions
* Malonyl-CoA + Acyl-carrier protein => Malonyl-[acyl-carrier protein]. Malonyl-CoA + Acyl-carrier protein <=> CoA + Malonyl-[acyl-carrier protein] (R01626, EC 2.3.1.39). Catalysed by [acyl-carrier-protein] S-malonyltransferase: AWC35_01090.
* Apo-[acyl-carrier protein] => Acyl-carrier protein. CoA + Apo-[acyl-carrier protein] <=> Adenosine 3',5'-bisphosphate + Acyl-carrier protein (R01625, EC 2.7.8.7). Catalysed by holo-[acyl-carrier protein] synthase: acpS (AWC35_17460); enterobactin synthetase component D / holo-[acyl-carrier protein] synthase: AWC35_01450.
